Organism: Miscanthus sinensis
Source: MapMan bin assignment (PLAZA 5.0)

Genes assigned to this bin (13):
Misin02G325800, Misin03G181000, Misin05G285500, Misin06G273400, Misin06G276500, Misin06G276600, Misin06G276800, Misin06G276900, Misin09G054700, Misin09G209400, Misin11G073100, Misin12G073100, Misin16G010000

MapMan bin: Nutrient uptake > metal homeostasis > copper > uptake transport > copper transporter (COPT)
Identifier: 25.4.3.2.1
Parent bin: Nutrient uptake > metal homeostasis > copper > uptake transport
